MapMan bin: Cellular respiration > glycolysis > cytosolic glycolysis > phosphofructokinase activities > ATP-dependent phosphofructokinase
Species: Lolium perenne
Database: MapMan bin assignment (PLAZA 5.0)
Identifier: 2.1.1.1.1
Parent bin: Cellular respiration > glycolysis > cytosolic glycolysis > phosphofructokinase activities

Genes assigned to this bin (5):
V3.Lp_chr1_0G17824, V3.Lp_chr1_0G5202, V3.Lp_chr3_0G17410, V3.Lp_chr3_0G8394, V3.Lp_chr7_0.1G984
